One subsystem of AGORA2 Citrobacter freundii FDAARGOS 73, a genome-scale metabolic model of Citrobacter freundii FDAARGOS 73, version 2.01: 10 reactions and 12 genes.

1. glutamate racemase, EC 5.1.1.3
   D-Glutamate ⇌ L-glutamate  (cytosol)
   Genes: Citrobacter_freundii_FDAARGOS_73__.RAST.CDS.4539

2. L-Alanine Transaminase, EC 2.6.1.2
   2-Oxoglutarate + L-alanine ⇌ L-glutamate + Pyruvate  (cytosol)

3. Glutamine Synthetase, EC 6.3.1.2
   ATP + L-glutamate + Ammonium → ADP + L-glutamine + proton + hydrogenphosphate  (cytosol)
   Genes: Citrobacter_freundii_FDAARGOS_73__.RAST.CDS.4433

4. glutaminase, EC 1.4.1.13, 1.4.7.1, 3.5.1.2, 3.5.1.38, 4.3.3.6, 6.3.4.2, 6.3.5.2, 6.3.5.4, 6.3.5.5
   L-glutamine + Water → L-glutamate + Ammonium  (cytosol)
   Genes: Citrobacter_freundii_FDAARGOS_73__.RAST.CDS.1611 or Citrobacter_freundii_FDAARGOS_73__.RAST.CDS.838

5. glutamate dehydrogenase (NAD), EC 1.4.1.4
   L-glutamate + Water + Nicotinamide adenine dinucleotide → 2-Oxoglutarate + proton + Nicotinamide adenine dinucleotide - reduced + Ammonium  (cytosol)
   Genes: Citrobacter_freundii_FDAARGOS_73__.RAST.CDS.1934

6. 4-aminobutyrate transaminase, EC 2.6.1.19
   4-Aminobutanoate + 2-Oxoglutarate → L-glutamate + Succinic semialdehyde  (cytosol)
   Genes: Citrobacter_freundii_FDAARGOS_73__.RAST.CDS.1458 or Citrobacter_freundii_FDAARGOS_73__.RAST.CDS.3030

7. glutamate dehydrogenase (NADP), EC 1.4.1.4
   L-glutamate + Water + Nicotinamide adenine dinucleotide phosphate ⇌ 2-Oxoglutarate + proton + Nicotinamide adenine dinucleotide phosphate - reduced + Ammonium  (cytosol)
   Genes: Citrobacter_freundii_FDAARGOS_73__.RAST.CDS.1934 or Citrobacter_freundii_FDAARGOS_73__.RAST.CDS.1329

8. L-Glutamate:NADP+ oxidoreductase (transaminating), EC 1.4.1.13
   2 L-glutamate + Nicotinamide adenine dinucleotide phosphate ⇌ 2-Oxoglutarate + L-glutamine + proton + Nicotinamide adenine dinucleotide phosphate - reduced  (cytosol)
   Genes: Citrobacter_freundii_FDAARGOS_73__.RAST.CDS.3828 and (Citrobacter_freundii_FDAARGOS_73__.RAST.CDS.3829 or Citrobacter_freundii_FDAARGOS_73__.RAST.CDS.2736)

9. 1-pyrroline-5-carboxylate dehydrogenase, EC 1.5.1.12
   1-Pyrroline-5-carboxylate + 2 Water + Nicotinamide adenine dinucleotide → L-glutamate + proton + Nicotinamide adenine dinucleotide - reduced  (cytosol)
   Genes: Citrobacter_freundii_FDAARGOS_73__.RAST.CDS.1101

10. 1-pyrroline-5-carboxylate dehydrogenase, EC 1.5.1.12
   L-Glutamate 5-semialdehyde + Water + Nicotinamide adenine dinucleotide → L-glutamate + 2 proton + Nicotinamide adenine dinucleotide - reduced  (cytosol)
   Genes: Citrobacter_freundii_FDAARGOS_73__.RAST.CDS.1101

Subsystem: Glutamate metabolism